Organism: Candidatus Brocadia pituitae, genome GCA_017347445.1 (Planctomycetota); 4 of 8 orthologous groups of one pathway present.

- PlsC, 1-acyl-sn-glycerol-3-phosphate acyltransferase (COG0204; EC 2.3.1.51): BPIT_08320 (BBO16540.1, 242 aa), BPIT_13760 (BBO17084.1, 223 aa), BPIT_22410 (BBO17949.1, 600 aa)
  a 1-acyl-sn-glycero-3-phosphate + an acyl-CoA = a 1,2-diacyl-sn-glycero-3-phosphate + CoA
- Cls, Phosphatidylserine/phosphatidylglycerophosphate/cardiolipin synthase (COG1502; EC 2.7.8.8): BPIT_25460 (BBO18254.1, 474 aa), BPIT_34680 (BBO19176.1, 190 aa), BPIT_35510 (BBO19259.1, 190 aa)
  a CDP-1,2-diacyl-sn-glycerol + L-serine = a 1,2-diacyl-sn-glycero-3-phospho-L-serine + CMP + H(+)
- Psd, Phosphatidylserine decarboxylase (COG0688; EC 4.1.1.65): BPIT_16330 (BBO17341.1, 218 aa)
  a 1,2-diacyl-sn-glycero-3-phospho-L-serine + H(+) = a 1,2-diacyl-sn-glycero-3-phosphoethanolamine + CO2
- PgsA, Phosphatidylglycerophosphate synthase (COG0558; EC 2.7.8.5): BPIT_12620 (BBO16970.1, 142 aa), BPIT_23140 (BBO18022.1, 191 aa)
  a CDP-1,2-diacyl-sn-glycerol + sn-glycerol 3-phosphate = a 1,2-diacyl-sn-glycero-3-phospho-(1'-sn-glycero-3'-phosphate) + CMP + H(+)
Not found in this genome: PlsB (COG2937), CdsA (COG0575), PgpA (COG1267), PgpB (COG0671)

Pathway or system: Phospholipid biosynthesis.
